Amino acid metabolism > biosynthesis > serine family > glycine > serine hydroxymethyltransferase (SHM)
Oryza sativa Kitaake, MapMan bin assignment (PLAZA 5.0)

Identifier: 4.1.4.3.1
Parent bin: Amino acid metabolism > biosynthesis > serine family > glycine

Genes assigned to this bin (4):
OsKitaake01g418300, OsKitaake05g170000, OsKitaake11g125700, OsKitaake12g105100
